Organism: Oryza longistaminata

Inferred computationally, by protein orthology, from the curated rice pathway; names of forms and residue numbers follow that pathway's proteins.

Steps in order:

(1) Methionine adenosyltransferase
Inputs: L-Met + ATP + H2O
Outputs: AdoMet + Pi + PPi
Takes place in: cytosol
Catalyst: S-adenosylmethionine synthetases, methionine adenosyltransferase activity (EC 2.5.1.6)
Where:
  L-Met = L-methionine zwitterion
  AdoMet = S-adenosyl-L-methionine zwitterion
  S-adenosylmethionine synthetases = any of KN540278.1_FG006, Homologues of S-adenosylmethionine synthetase (LOC_OS01G18860.1), KN540654.1_FG001
  Homologues of S-adenosylmethionine synthetase (LOC_OS01G18860.1) = any of AMDW01037516.1_FG001, KN538961.1_FG006
Follows, from another pathway: 5-methyltetrahydropteroyltriglutamate--homocysteine S-methyltransferase
Leads to: step 2

(2) 1-aminocyclopropane-1-carboxylate synthase
Inputs: AdoMet
Outputs: 5'-methylthioadenosine + 1-aminocyclopropane-1-carboxylate
Takes place in: cytosol
Catalyst: aminocyclopropane carboxylate synthetase, 1-aminocyclopropane-1-carboxylate synthase activity (EC 4.4.1.14)
Where:
  5'-methylthioadenosine = 5'-S-methyl-5'-thioadenosine
  1-aminocyclopropane-1-carboxylate = 1-aminocyclopropanecarboxylic acid
  aminocyclopropane carboxylate synthetase = any of KN538932.1_FG015, KN538755.1_FG002, KN539211.1_FG007
Leads to: step 3
Leads on, in another pathway, to: 1-aminocyclopropane-1-carboxylate oxidase

(3) Methylthioadenosine nucleosidase
Inputs: 5'-methylthioadenosine + H2O
Outputs: 5-methylthioribose + Ade
Takes place in: cytosol
Catalyst: KN540477.1_FG006, methylthioadenosine nucleosidase activity (EC 3.2.2.16)
Where:
  5-methylthioribose = S-methyl-5-thio-D-ribose
  Ade = adenine
Leads to: step 4

(4) 5-methylthioribose kinase
Inputs: ATP + 5-methylthioribose
Outputs: ADP + 5-methylthioribose-1-phosphate
Takes place in: cytosol
Catalyst: S-methyl-5-thioribose kinase, S-methyl-5-thioribose kinase activity (EC 2.7.1.100)
Where:
  5-methylthioribose-1-phosphate = S-methyl-5-thio-alpha-D-ribose 1-phosphate
  S-methyl-5-thioribose kinase = any of KN539274.1_FG016, KN539274.1_FG015
Leads to: step 5

(5) 5-methylthioribose-1-phosphate isomerase
Inputs: 5-methylthioribose-1-phosphate
Outputs: 5-methylthioribulose-1-phosphate
Takes place in: cytosol
Catalyst: KN538698.1_FG004, S-methyl-5-thioribose-1-phosphate isomerase activity (EC 5.3.1.23)
Where:
  5-methylthioribulose-1-phosphate = S-methyl-5-thio-D-ribulose 1-phosphate

Participating genes (11): AMDW01037516.1_FG001, KN538698.1_FG004, KN538755.1_FG002, KN538932.1_FG015, KN538961.1_FG006, KN539211.1_FG007, KN539274.1_FG015, KN539274.1_FG016, KN540278.1_FG006, KN540477.1_FG006, KN540654.1_FG001

These steps make up the pathway: Methionine salvage pathway
Plant Reactome R-OLO-1119624; GO: L-methionine salvage (GO:0071267)

Parent pathway: Amino acid metabolism